A KEGG organism pathway
Organism: Flavobacterium crocinum (Prokaryotes > Bacteria > Bacteroidota > Flavobacterium)
Projected from a reference pathway through KEGG orthologs, so not all of it need apply to this organism.

[Interactions and regulation (reference wiring, genes placed by orthology)]
- HYN56_04600 [acrA] group (HYN56_04600 [acrA], HYN56_06385 [acrA], HYN56_15815 [acrA], HYN56_16110 [acrA], HYN56_16565 [acrA], HYN56_17455 [acrA], HYN56_20525 [acrA], HYN56_21075 [acrA], HYN56_21195 [acrA], HYN56_23935 [acrA]) binds HYN56_04605 [acrB] group (HYN56_04605 [acrB], HYN56_06390 [acrB], HYN56_15810 [acrB], HYN56_16115 [acrB], HYN56_16560 [acrB], HYN56_17450 [acrB], HYN56_20520 [acrB], HYN56_21070 [acrB], HYN56_21200 [acrB], HYN56_23930 [acrB]).
- The complex of HYN56_04600 [acrA] group + HYN56_04605 [acrB] group binds HYN56_06380 [tolC] group (HYN56_06380 [tolC], HYN56_06930 [tolC], HYN56_08780 [tolC], HYN56_17445 [tolC], HYN56_21065 [tolC], HYN56_24115 [tolC]).
- HYN56_17635 [lpxA] activates KDO2-lipid A.

[Genes]
- HYN56_05465: N-acetylmuramoyl-L-alanine amidase [K01448; EC 3.5.1.28]
- HYN56_22100: N-acetylmuramoyl-L-alanine amidase [K01448; EC 3.5.1.28]
- HYN56_16900: hypothetical protein [K04771; EC 3.4.21.107]
- HYN56_12120: peptidylprolyl isomerase [K03767; EC 5.2.1.8]
- HYN56_12905: peptidylprolyl isomerase [K03767; EC 5.2.1.8]
- HYN56_04600: efflux RND transporter periplasmic adaptor subunit [K03585]
- HYN56_06385: efflux transporter periplasmic adaptor subunit [K03585]
- HYN56_15815: efflux RND transporter periplasmic adaptor subunit [K03585]
- HYN56_16110: efflux RND transporter periplasmic adaptor subunit [K03585]
- HYN56_16565: efflux RND transporter periplasmic adaptor subunit [K03585]
- HYN56_17455: efflux transporter periplasmic adaptor subunit [K03585]
- HYN56_20525: efflux RND transporter periplasmic adaptor subunit [K03585]
- HYN56_21075: efflux RND transporter periplasmic adaptor subunit [K03585]
- HYN56_21195: efflux transporter periplasmic adaptor subunit [K03585]
- HYN56_23935: efflux RND transporter periplasmic adaptor subunit [K03585]
- HYN56_04605: hydrophobe/amphiphile efflux-1 family RND transporter [K18138]
- HYN56_06390: acriflavin resistance protein [K18138]
- HYN56_15810: hydrophobe/amphiphile efflux-1 family RND transporter [K18138]
- HYN56_16115: hydrophobe/amphiphile efflux-1 family RND transporter [K18138]
- HYN56_16560: hydrophobe/amphiphile efflux-1 family RND transporter [K18138]
- HYN56_17450: acriflavin resistance protein [K18138]
- HYN56_20520: hydrophobe/amphiphile efflux-1 family RND transporter [K18138]
- HYN56_21070: acriflavin resistance protein [K18138]
- HYN56_21200: hydrophobe/amphiphile efflux-1 family RND transporter [K18138]
- HYN56_23930: hydrophobe/amphiphile efflux-1 family RND transporter [K18138]
- HYN56_06380: transporter [K12340]
- HYN56_06930: TolC family protein [K12340]
- HYN56_08780: transporter [K12340]
- HYN56_17445: transporter [K12340]
- HYN56_21065: transporter [K12340]
- HYN56_24115: TolC family protein [K12340]
- HYN56_17635: acyl-[acyl-carrier-protein]--UDP-N-acetylglucosamine O-acyltransferase [K00677; EC 2.3.1.129]

Name of this pathway: Cationic antimicrobial peptide (CAMP) resistance - Flavobacterium crocinum
KEGG pathway fcr01503
Class: Human Diseases > Drug resistance: antimicrobial
